Organism: Catenibacterium mitsuokai DSM 15897, genome GCF_025148785.1 (Erysipelotrichia); 2 of 18 orthologous groups of one pathway present.

- VirB4, Type IV secretion system ATPase VirB4 (COG3451): NQ499_RS06330 (WP_006506500.1, 777 aa)
- VirD4, Type IV secretion/DNA transfer system ATPase VirD4/TraG/TraD (COG3505): NQ499_RS06310 (WP_006506504.1, 597 aa), NQ499_RS11640 (WP_006506840.1, 509 aa)
Not found in this genome: VirB1 (COG6031), VirB2 (COG3838), VirB3 (COG3702), VirB5 (COG6032), VirB6 (COG3704), VirB7 (COG6033), VirB8 (COG3736), VirB9 (COG3504), VirB10 (COG2948), VirB11 (COG0630), VirD2 (COG3843), VirJ (COG3946), TraF (COG4959), TrbD (COG5268), TrbF (COG3701), TrbL (COG3846)

Pathway or system: Type IV secretion system.
